Organism: Aquilegia oxysepala
Source: MapMan bin assignment (PLAZA 5.0)

Catalytic component (3):
Aqoxy6G00033, Aqoxy7G01287, Aqoxy7G01289

Regulatory component (2):
Aqoxy5G01041, Aqoxy6G01716

MapMan bin: Cellular respiration > tricarboxylic acid cycle > isocitrate dehydrogenase heterodimer
Identifier: 2.3.3
Parent bin: Cellular respiration > tricarboxylic acid cycle
Child terms with annotated genes: Cellular respiration > tricarboxylic acid cycle > isocitrate dehydrogenase heterodimer > catalytic component (3); Cellular respiration > tricarboxylic acid cycle > isocitrate dehydrogenase heterodimer > regulatory component (2)
